Peptidoglycan biosynthesis in Pseudomonas moraviensis

Class: Cell wall biogenesis. Proteins placed by automatic annotation (unreviewed entries).

Member: D-alanine--D-alanine ligase (EC 6.3.2.4). Genes: ddl (CKQ80_19400, A0A2A2PPH4)
  2 D-alanine + ATP = D-alanyl-D-alanine + ADP + phosphate + H(+) [RHEA:11224]
Member: UDP-N-acetylmuramate dehydrogenase (EC 1.3.1.98). Genes: murB (CKQ80_21970, A0A2A2PQX4)
  UDP-N-acetyl-alpha-D-muramate + NADP(+) = UDP-N-acetyl-3-O-(1-carboxyvinyl)-alpha-D-glucosamine + NADPH + H(+) [RHEA:12248]
Member: glutamate racemase (EC 5.1.1.3). Genes: murI (CKQ80_19020, A0A2A2PPA5)
  L-glutamate = D-glutamate [RHEA:12813]
Member: UDP-N-acetylmuramoyl-L-alanine--D-glutamate ligase (EC 6.3.2.9). Genes: murD (CKQ80_19380, A0A2A2PNX5)
  UDP-N-acetyl-alpha-D-muramoyl-L-alanine + D-glutamate + ATP = UDP-N-acetyl-alpha-D-muramoyl-L-alanyl-D-glutamate + ADP + phosphate + H(+) [RHEA:16429]
Member: UDP-N-acetylglucosamine 1-carboxyvinyltransferase (EC 2.5.1.7). Genes: murA (CKQ80_09070, A0A2A2PJ20)
  phosphoenolpyruvate + UDP-N-acetyl-alpha-D-glucosamine = UDP-N-acetyl-3-O-(1-carboxyvinyl)-alpha-D-glucosamine + phosphate [RHEA:18681]
Member: UDP-N-acetylmuramate--L-alanine ligase (EC 6.3.2.8). Genes: murC (CKQ80_19395, A0A2A2PP10)
  UDP-N-acetyl-alpha-D-muramate + L-alanine + ATP = UDP-N-acetyl-alpha-D-muramoyl-L-alanine + ADP + phosphate + H(+) [RHEA:23372]
Member: UDP-N-acetylmuramoyl-L-alanyl-D-glutamate--2,6-diaminopimelate ligase (EC 6.3.2.13). Genes: murE (CKQ80_19365, A0A2A2PPL7)
  UDP-N-acetyl-alpha-D-muramoyl-L-alanyl-D-glutamate + meso-2,6-diaminopimelate + ATP = UDP-N-acetyl-alpha-D-muramoyl-L-alanyl-gamma-D-glutamyl-meso-2,6-diaminopimelate + ADP + phosphate + H(+) [RHEA:23676]
Member: peptidoglycan glycosyltransferase (EC 2.4.99.28). Genes: CKQ80_11695 (A0A2A2PL33), mtgA (CKQ80_15640, A0A2A2PMJ5), mrdB (CKQ80_17500, A0A2A2PNQ5), mrcB (CKQ80_18730, A0A2A2PP46), ftsW (CKQ80_19385, A0A2A2PPH9), CKQ80_19920 (A0A2A2PQH6)
  [GlcNAc-(1->4)-Mur2Ac(oyl-L-Ala-gamma-D-Glu-L-Lys-D-Ala-D-Ala)](n)-di-trans,octa-cis-undecaprenyl diphosphate + beta-D-GlcNAc-(1->4)-Mur2Ac(oyl-L-Ala-gamma-D-Glu-L-Lys-D-Ala-D-Ala)-di-trans,octa-cis-undecaprenyl diphosphate = [GlcNAc-(1->4)-Mur2Ac(oyl-L-Ala-gamma-D-Glu-L-Lys-D-Ala-D-Ala)](n+1)-di-trans,octa-cis-undecaprenyl diphosphate + di-trans,octa-cis-undecaprenyl diphosphate + H(+) [RHEA:23708]
Member: UDP-N-acetylmuramoyl-tripeptide--D-alanyl-D-alanine ligase (EC 6.3.2.10). Genes: murF (CKQ80_19370, A0A2A2PPH0)
  D-alanyl-D-alanine + UDP-N-acetyl-alpha-D-muramoyl-L-alanyl-gamma-D-glutamyl-meso-2,6-diaminopimelate + ATP = UDP-N-acetyl-alpha-D-muramoyl-L-alanyl-gamma-D-glutamyl-meso-2,6-diaminopimeloyl-D-alanyl-D-alanine + ADP + phosphate + H(+) [RHEA:28374]
Member: phospho-N-acetylmuramoyl-pentapeptide-transferase (EC 2.7.8.13). Genes: mraY (CKQ80_19375, A0A2A2PQ59)
  UDP-N-acetyl-alpha-D-muramoyl-L-alanyl-gamma-D-glutamyl-meso-2,6-diaminopimeloyl-D-alanyl-D-alanine + di-trans,octa-cis-undecaprenyl phosphate = di-trans,octa-cis-undecaprenyl diphospho-N-acetyl-alpha-D-muramoyl-L-alanyl-D-glutamyl-meso-2,6-diaminopimeloyl-D-alanyl-D-alanine + UMP [RHEA:28386]
Member: undecaprenyldiphospho-muramoylpentapeptide beta-N-acetylglucosaminyltransferase (EC 2.4.1.227). Genes: murG (CKQ80_19390, A0A2A2PP50)
  di-trans,octa-cis-undecaprenyl diphospho-N-acetyl-alpha-D-muramoyl-L-alanyl-D-glutamyl-meso-2,6-diaminopimeloyl-D-alanyl-D-alanine + UDP-N-acetyl-alpha-D-glucosamine = di-trans,octa-cis-undecaprenyl diphospho-[N-acetyl-alpha-D-glucosaminyl-(1->4)]-N-acetyl-alpha-D-muramoyl-L-alanyl-D-glutamyl-meso-2,6-diaminopimeloyl-D-alanyl-D-alanine + UDP + H(+) [RHEA:31227]
Other members. Genes: CKQ80_08395 (A0A2A2PIW0), CKQ80_17515 (A0A2A2PMX8), mrdA (CKQ80_17495, A0A2A2PNJ8), ftsI (CKQ80_19360, A0A2A2PPG0), mviN (CKQ80_18390, A0A2A2PPN2), CKQ80_22660 (A0A2A2PRZ4), mrdA (CKQ80_23240, A0A2A2PSA3), CKQ80_25260 (A0A2A2PSM1)
